Multi-process regulation > TOR signalling pathway > MRF TOR-dependent protein translation regulator
Arabidopsis thaliana, MapMan bin assignment (Mercator4 X4, Ensembl Plants 39)

Identifier: 27.2.2
Parent bin: Multi-process regulation > TOR signalling pathway

Genes assigned to this bin (4):
AT1G22730, AT3G48390, AT5G63190, ECIP1
